dopamine degradation in Halopteris paniculata
Subsystem of phaeogem Halopteris paniculata, a genome-scale metabolic model of Halopteris paniculata. It holds 3 reactions and 3 genes.

1. 3,4-Dihydroxyphenylacetaldehyde:NAD+ oxidoreductase (RXN6666-5)
   3,4-dihydroxyphenylacetaldehyde + NAD+ + H2O => 2 H+ + (3,4-dihydroxyphenyl)acetate + NADH  (cytosol)
   Genes: (H_paniculata_contig22180_5885_1) or (H_paniculata_contig621_13949_1)

2. S-Adenosyl-L-methionine:catechol O-methyltransferase (RXN6666-6)
   S-adenosyl-L-methionine + (3,4-dihydroxyphenyl)acetate => H+ + homovanillate + S-adenosyl-L-homocysteine  (cytosol)
   Genes: H_paniculata_contig14807_2864_1

3. S-Adenosyl-L-methionine:catechol O-methyltransferase (RXN6666-7)
   dopamine + S-adenosyl-L-methionine => H+ + S-adenosyl-L-homocysteine + 3-methoxytyramine  (cytosol)
   Genes: H_paniculata_contig14807_2864_1